Pathway: beta-Lactam resistance - Faecalibacterium prausnitzii SL3/3
KEGG pathway fpa01501
Organism: Faecalibacterium prausnitzii SL3/3 (Prokaryotes > Bacteria > Clostridia > Faecalibacterium)
Derived from the reference map by orthology, which does not show that the pathway is active here.
Class: Human Diseases > Drug resistance: antimicrobial

[Interactions and regulation (reference wiring, genes placed by orthology)]
beta-Lactam antibiotics inhibits FPR_21040 [mrcA], FPR_21560 [mrdA] and FPR_09380 [acrB].
beta-Lactam antibiotics indirectly activates FPR_10210 [oppA] group (FPR_10210 [oppA], FPR_20890 [oppA], FPR_20850 [oppB], FPR_20860 [oppC], FPR_10230 [oppD], FPR_20870 [oppD], FPR_10240 [oppF], FPR_20880 [oppF]).
beta-Lactam antibiotics activates FPR_04720 [blaR1].
FPR_04720 [blaR1] inhibits FPR_01910 [blaI]/FPR_04730 [blaI].

[Genes]
FPR_10210: ABC-type oligopeptide transport system, periplasmic component [K15580]
FPR_20890: ABC-type oligopeptide transport system, periplasmic component [K15580]
FPR_20850: ABC-type dipeptide/oligopeptide/nickel transport systems, permease components [K15581]
FPR_20860: ABC-type dipeptide/oligopeptide/nickel transport systems, permease components [K15582]
FPR_10230: oligopeptide/dipeptide ABC transporter, ATP-binding protein, C-terminal domain [K15583]
FPR_20870: ABC-type dipeptide/oligopeptide/nickel transport system, ATPase component [K15583]
FPR_10240: ATPase components of various ABC-type transport systems, contain duplicated ATPase [K10823]
FPR_20880: oligopeptide/dipeptide ABC transporter, ATP-binding protein, C-terminal domain [K10823]
FPR_04720: Antirepressor regulating drug resistance, predicted signal transduction N-terminal membrane component [K02172]
FPR_01910: Predicted transcriptional regulator [K02171]
FPR_04730: transcriptional repressor, CopY family [K02171]
FPR_09380: Cation/multidrug efflux pump [K18138]
FPR_21040: Membrane carboxypeptidase (penicillin-binding protein) [K05366; EC 2.4.99.28, 3.4.16.4]
FPR_21560: Cell division protein FtsI/penicillin-binding protein 2 [K05515; EC 3.4.16.4]
